Polypeptide chain elongation in Leifsonia naganoensis

Class: Protein biosynthesis. Proteins placed by automatic annotation (unreviewed entries).

Other members. Genes: efp (HNR14_003481, A0A853DYB4)
